Organism: Lolium perenne
Source: MapMan bin assignment (PLAZA 5.0)

Genes assigned to this bin (1):
- V3.Lp_chr7_0.1G42

MapMan bin: Phytohormone action > jasmonic acid > biosynthesis > OPC-8:CoA oxidase (ACX1)
Identifier: 11.7.1.8
Parent bin: Phytohormone action > jasmonic acid > biosynthesis
